Carbohydrate metabolism > starch metabolism > degradation > phosphorylation
Solanum lycopersicum, MapMan bin assignment (PLAZA 5.0)

Identifier: 3.2.3.1
Parent bin: Carbohydrate metabolism > starch metabolism > degradation
Child terms with annotated genes: Carbohydrate metabolism > starch metabolism > degradation > phosphorylation > glucan, water dikinase (GWD) (1); Carbohydrate metabolism > starch metabolism > degradation > phosphorylation > phosphoglucan, water dikinase (PWD) (1); Carbohydrate metabolism > starch metabolism > degradation > phosphorylation > dikinase regulator (ESV1) (2)

Carbohydrate metabolism > starch metabolism > degradation > phosphorylation > glucan, water dikinase (GWD) (1):
GWD

Carbohydrate metabolism > starch metabolism > degradation > phosphorylation > phosphoglucan, water dikinase (PWD) (1):
LOC101263849

Carbohydrate metabolism > starch metabolism > degradation > phosphorylation > dikinase regulator (ESV1) (2):
- LOC101255492 (protein EARLY STARVATION 1, chloroplastic)
- Solyc12g094570.1
